Minicystis-rosea (paromita98/RECONSTRUCTION-OF-GENOME-SCALE-METABOLIC-MODEL): docosahexaenoate biosynthesis III (6-desaturase, mammals)
Organism: Minicystis rosea
46 reactions and 5 genes.

1. Succinyl-CoA:acetyl-CoA C-acyltransferase, EC 2.3.1.16
   CoA + 3-Oxoadipyl-CoA → Acetyl-CoA + Succinyl-CoA  (cytosol)
   Genes: NZ_CP016211_1_11582027_11580759 or NZ_CP016211_1_11746263_11747450
   KEGG R00829; MetaNetX MNXR94967

2. acetyl-CoA:propanoyl-CoA 2-C-acetyltransferase, EC 2.3.1.16
   Acetyl-CoA + Propionyl-CoA ⇌ CoA + 2-Methylacetoacetyl-CoA  (cytosol)
   Genes: NZ_CP016211_1_11582027_11580759 or NZ_CP016211_1_11746263_11747450
   KEGG R00927; MetaNetX MNXR95195

3. butanoyl-CoA:acetyl-CoA C-butanoyltransferase, EC 2.3.1.16, 2.3.1.9
   Acetyl-CoA + Butyryl-CoA ⇌ CoA + 3-Oxohexanoyl-CoA  (cytosol)
   Genes: NZ_CP016211_1_11582027_11580759 or NZ_CP016211_1_11746263_11747450
   KEGG R01177; MetaNetX MNXR95196

4. Octanoyl-CoA:acetyl-CoA C-acyltransferase, EC 2.3.1.16
   Acetyl-CoA + Octanoyl-CoA ⇌ CoA + 3-Oxodecanoyl-CoA  (cytosol)
   Genes: NZ_CP016211_1_11582027_11580759 or NZ_CP016211_1_11746263_11747450
   KEGG R03778; MetaNetX MNXR95198

5. myristoyl-CoA:acetylCoA C-myristoyltransferase, EC 2.3.1.16
   Acetyl-CoA + Myristoyl-CoA ⇌ CoA + 3-Oxopalmitoyl-CoA  (cytosol)
   Genes: NZ_CP016211_1_11582027_11580759 or NZ_CP016211_1_11746263_11747450
   KEGG R03991; MetaNetX MNXR95203

6. Decanoyl-CoA:acetyl-CoA C-acyltransferase, EC 2.3.1.16
   Acetyl-CoA + Decanoyl-CoA ⇌ CoA + 3-Oxododecanoyl-CoA  (cytosol)
   Genes: NZ_CP016211_1_11582027_11580759 or NZ_CP016211_1_11746263_11747450
   KEGG R04742; MetaNetX MNXR95200

7. Hexanoyl-CoA:acetyl-CoA C-acyltransferase, EC 2.3.1.16
   Acetyl-CoA + Hexanoyl-CoA ⇌ CoA + 3-Oxooctanoyl-CoA  (cytosol)
   Genes: NZ_CP016211_1_11582027_11580759 or NZ_CP016211_1_11746263_11747450
   KEGG R04747; MetaNetX MNXR109092

8. rxn03796, EC 2.3.1.16
   CoA + Benzoyl acetyl-CoA ⇌ H+ + Acetyl-CoA + Benzoyl-CoA  (cytosol)
   Genes: NZ_CP016211_1_11582027_11580759 or NZ_CP016211_1_11746263_11747450
   KEGG R05506; MetaNetX MNXR109642

9. Acyl-CoA:acetyl-CoA C-acyltransferase, EC 2.3.1.16
   Acetyl-CoA + Acyl-CoA ⇌ CoA + 3-Oxoacyl-CoA  (cytosol)
   Genes: NZ_CP016211_1_11582027_11580759 or NZ_CP016211_1_11746263_11747450
   KEGG R00391; MetaNetX MNXR100928

10. Lauroyl-CoA:acetyl-CoA C-acyltransferase, EC 2.3.1.16
   Acetyl-CoA + Lauroyl-CoA ⇌ CoA + 3-Oxotetradecanoyl-CoA  (cytosol)
   Genes: NZ_CP016211_1_11582027_11580759 or NZ_CP016211_1_11746263_11747450
   KEGG R03858; MetaNetX MNXR95201

11. rxn07681, EC 2.3.1.16
   Acetyl-CoA + OPC6-CoA ⇌ CoA + 3-Oxo-OPC8-CoA  (cytosol)
   Genes: NZ_CP016211_1_11582027_11580759 or NZ_CP016211_1_11746263_11747450
   KEGG R07891; MetaNetX MNXR111474

12. rxn07685, EC 2.3.1.16
   Acetyl-CoA + OPC4-CoA ⇌ CoA + 3-Oxo-OPC6-CoA  (cytosol)
   Genes: NZ_CP016211_1_11582027_11580759 or NZ_CP016211_1_11746263_11747450
   KEGG R07895; MetaNetX MNXR111478

13. rxn07689, EC 2.3.1.16
   Acetyl-CoA + (+)-7-Isojasmonic acid CoA ⇌ CoA + 3-Oxo-OPC4-CoA  (cytosol)
   Genes: NZ_CP016211_1_11582027_11580759 or NZ_CP016211_1_11746263_11747450
   KEGG R07899; MetaNetX MNXR111482

14. rxn07727, EC 2.3.1.16
   Acetyl-CoA + (4Z,7Z,10Z,13Z,16Z,19Z)-Docosahexaenoyl-CoA ⇌ CoA + (6Z,9Z,12Z,15Z,18Z,21Z)-3-Oxotetracosahexa-6,9,12,15,18,21-enoyl-CoA  (cytosol)
   Genes: NZ_CP016211_1_11582027_11580759 or NZ_CP016211_1_11746263_11747450
   KEGG R07937; MetaNetX MNXR111520

15. rxn07743, EC 2.3.1.16
   Acetyl-CoA + (4Z,7Z,10Z,13Z,16Z)-Docosapentaenoyl-CoA ⇌ CoA + (6Z,9Z,12Z,15Z,18Z)-3-Oxotetracosapenta-6,9,12,15,18-enoyl-CoA  (cytosol)
   Genes: NZ_CP016211_1_11582027_11580759 or NZ_CP016211_1_11746263_11747450
   KEGG R07953; MetaNetX MNXR111536

16. 7-methyl-3-oxo-6-octenoyl-CoA:acetyl-CoA C-acyltransferase, EC 2.3.1.16
   CoA + 7-Methyl-3-oxo-6-octenoyl-CoA ⇌ Acetyl-CoA + 5-Methylhex-4-enoyl-CoA  (cytosol)
   Genes: NZ_CP016211_1_11582027_11580759 or NZ_CP016211_1_11746263_11747450
   KEGG R08091; MetaNetX MNXR111670

17. 3-methylcrotonyl-CoA:acetyl-CoA C-acyltransferase, EC 2.3.1.16
   CoA + 5-Methyl-3-oxo-4-hexenoyl-CoA ⇌ H+ + Acetyl-CoA + Dimethylacryloyl-CoA  (cytosol)
   Genes: NZ_CP016211_1_11582027_11580759 or NZ_CP016211_1_11746263_11747450
   KEGG R08095; MetaNetX MNXR111674

18. 3-Hydroxyisopentyl-CoA hydro-lyase, EC 4.2.1.17
   3-Hydroxyisovaleryl-CoA ⇌ H+ + H2O + Dimethylacryloyl-CoA  (cytosol)
   Genes: NZ_CP016211_1_11580693_11578555 or NZ_CP016211_1_3588339_3586228
   KEGG R04137; MetaNetX MNXR97882

19. 3-Hydroxypropionyl-CoA hydro-lyase, EC 4.2.1.17
   3-Hydroxypropanoyl-CoA ⇌ H2O + Acrylyl-CoA  (cytosol)
   Genes: NZ_CP016211_1_11580693_11578555 or NZ_CP016211_1_3588339_3586228
   KEGG R03045; MetaNetX MNXR100691

20. (S)-3-Hydroxydodecanoyl-CoA hydro-lyase, EC 4.2.1.74
   (S)-3-Hydroxydodecanoyl-CoA ⇌ H2O + (2E)-Dodecenoyl-CoA  (cytosol)
   Genes: NZ_CP016211_1_11580693_11578555 or NZ_CP016211_1_3588339_3586228
   KEGG R04170; MetaNetX MNXR97890

21. (2S,3S)-3-Hydroxy-2-methylbutanoyl-CoA hydro-liase, EC 4.2.1.17
   2-methyl-3-hydroxy-butyryl-CoA ⇌ H2O + Tiglyl-CoA  (cytosol)
   Genes: NZ_CP016211_1_11580693_11578555 or NZ_CP016211_1_3588339_3586228
   KEGG R04204; MetaNetX MNXR97894

22. Enoyl-CoA-hydratase-1, EC 4.2.1.17
   H+ + H2O + Tiglyl-CoA ⇌ 3-Hydroxy-2-methyl-butyryl-CoA  (cytosol)
   Genes: NZ_CP016211_1_11580693_11578555 or NZ_CP016211_1_3588339_3586228

23. (S)-3-Hydroxyisobutyryl-CoA hydro-lyase, EC 4.2.1.17
   H2O + Methacrylyl-CoA ⇌ (S)-3-Hydroxyisobutyryl-CoA  (cytosol)
   Genes: NZ_CP016211_1_11580693_11578555 or NZ_CP016211_1_3588339_3586228
   MetaNetX MNXR97885

24. (S)-3-Hydroxyhexadecanoyl-CoA hydro-lyase, EC 4.2.1.74
   (S)-3-Hydroxyhexadecanoyl-CoA ⇌ H2O + (2E)-Hexadecenoyl-CoA  (cytosol)
   Genes: NZ_CP016211_1_11580693_11578555 or NZ_CP016211_1_3588339_3586228
   KEGG R04738; MetaNetX MNXR97892

25. (S)-3-Hydroxytetradecanoyl-CoA hydro-lyase, EC 4.2.1.74
   (S)-3-Hydroxytetradecanoyl-CoA ⇌ H2O + (2E)-Tetradecenoyl-CoA  (cytosol)
   Genes: NZ_CP016211_1_11580693_11578555 or NZ_CP016211_1_3588339_3586228
   KEGG R04740; MetaNetX MNXR97891

26. (S)-Hydroxydecanoyl-CoA hydro-lyase, EC 4.2.1.74
   (S)-Hydroxydecanoyl-CoA ⇌ H2O + (2E)-Decenoyl-CoA  (cytosol)
   Genes: NZ_CP016211_1_11580693_11578555 or NZ_CP016211_1_3588339_3586228
   KEGG R04744; MetaNetX MNXR97889

27. (S)-Hydroxyoctanoyl-CoA hydro-lyase, EC 4.2.1.74
   (S)-Hydroxyoctanoyl-CoA ⇌ H2O + (2E)-Octenoyl-CoA  (cytosol)
   Genes: NZ_CP016211_1_11580693_11578555 or NZ_CP016211_1_3588339_3586228
   KEGG R04746; MetaNetX MNXR97888

28. (S)-Hydroxyhexanoyl-CoA hydro-lyase, EC 4.2.1.74
   (S)-Hydroxyhexanoyl-CoA ⇌ H2O + (2E)-Hexenoyl-CoA  (cytosol)
   Genes: NZ_CP016211_1_11580693_11578555 or NZ_CP016211_1_3588339_3586228
   KEGG R04749; MetaNetX MNXR97886

29. acetyl-CoA C-acyltransferase, putative / 3-ketoacyl-CoA thiolase, putative, EC 2.3.1.16
   CoA + 3alpha,7alpha-Dihydroxy-5beta-24-oxocholestanoyl-CoA → Propionyl-CoA + Chenodeoxyglycocholoyl-CoA  (cytosol)
   Genes: NZ_CP016211_1_11582027_11580759 or NZ_CP016211_1_11746263_11747450

30. cis-2-Methyl-5-isopropylhexa-2,5-dienoyl-CoA hydro-lyase, EC 4.2.1.17
   H2O + cis-2-Methyl-5-isopropylhexa-2,5-dienoyl-CoA ⇌ 3-Hydroxy-2,6-dimethyl-5-methylene-heptanoyl-CoA  (cytosol)
   Genes: NZ_CP016211_1_11580693_11578555 or NZ_CP016211_1_3588339_3586228
   KEGG R06411; MetaNetX MNXR110228

31. trans-2-Methyl-5-isopropylhexa-2,5-dienoyl-CoA hydro-lyase, EC 4.2.1.17
   H2O + trans-2-Methyl-5-isopropylhexa-2,5-dienoyl-CoA ⇌ 3-Hydroxy-2,6-dimethyl-5-methylene-heptanoyl-CoA  (cytosol)
   Genes: NZ_CP016211_1_11580693_11578555 or NZ_CP016211_1_3588339_3586228
   KEGG R06412; MetaNetX MNXR110229

32. (3S)-3-hydroxyacyl-CoA hydro-lyase, EC 4.2.1.17
   H2O + 5-Carboxy-2-pentenoyl-CoA ⇌ H+ + (3S)-3-Hydroxyadipyl-CoA  (cytosol)
   Genes: NZ_CP016211_1_11580693_11578555 or NZ_CP016211_1_3588339_3586228
   MetaNetX MNXR110666

33. (3S)-3-Hydroxyacyl-CoA hydro-lyase, EC 4.2.1.74
   (S)-3-Hydroxyacyl-CoA ⇌ H2O + trans-2-Enoyl-CoA  (cytosol)
   Genes: NZ_CP016211_1_11580693_11578555 or NZ_CP016211_1_3588339_3586228
   KEGG R02685; MetaNetX MNXR107667

34. (3R)-3-Hydroxyacyl-CoA hydro-lyase, EC 4.2.1.17
   (R)-3-Hydroxyacyl-CoA ⇌ H2O + cis-2,3-Dehydroacyl-CoA  (cytosol)
   Genes: NZ_CP016211_1_11580693_11578555 or NZ_CP016211_1_3588339_3586228
   KEGG R03224; MetaNetX MNXR108030

35. rxn07679, EC 4.2.1.74
   3-Hydroxy-OPC8-CoA ⇌ H2O + trans-2-Enoyl-OPC8-CoA  (cytosol)
   Genes: NZ_CP016211_1_11580693_11578555 or NZ_CP016211_1_3588339_3586228
   KEGG R07889; MetaNetX MNXR111472

36. rxn07683, EC 4.2.1.74
   3-Hydroxy-OPC6-CoA ⇌ H2O + trans-2-Enoyl-OPC6-CoA  (cytosol)
   Genes: NZ_CP016211_1_11580693_11578555 or NZ_CP016211_1_3588339_3586228
   KEGG R07893; MetaNetX MNXR111476

37. rxn07687, EC 4.2.1.74
   3-Hydroxy-OPC4-CoA ⇌ H2O + trans-2-Enoyl-OPC4-CoA  (cytosol)
   Genes: NZ_CP016211_1_11580693_11578555 or NZ_CP016211_1_3588339_3586228
   KEGG R07897; MetaNetX MNXR111480

38. 3-hydroxy-5-methylhex-4-enoyl-CoA hydro-lyase, EC 4.2.1.17
   H2O + (2E)-5-Methylhexa-2,4-dienoyl-CoA ⇌ 3-Hydroxy-5-methylhex-4-enoyl-CoA  (cytosol)
   Genes: NZ_CP016211_1_11580693_11578555 or NZ_CP016211_1_3588339_3586228
   KEGG R08093; MetaNetX MNXR111672

39. 3-hydroxyacyl-CoA dehydratase (3-hydroxyoctadecanoyl-CoA), EC 4.2.1.17
   (S)-3-Hydroxyoctadecanoyl-CoA ⇌ H2O + (2E)-Octadecenoyl-CoA  (cytosol)
   Genes: NZ_CP016211_1_11580693_11578555 or NZ_CP016211_1_3588339_3586228

40. 3-ketoacyl-CoA thiolase, EC 2.3.1.16
   CoA + 3-Oxostearoyl-CoA → H+ + Acetyl-CoA + Palmitoyl-CoA  (cytosol)
   Genes: NZ_CP016211_1_11582027_11580759 or NZ_CP016211_1_11746263_11747450

41. acyl-CoA oxidase (hexadecanoyl-CoA), peroxisomal, EC 1.3.3.6
   O2 + Palmitoyl-CoA → H2O2 + (2E)-Hexadecenoyl-CoA  (cytosol)
   Genes: NZ_CP016211_1_8252097_8253245

42. acyl-CoA oxidase (octadecanoyl-CoA), peroxisomal, EC 1.3.3.6
   H+ + O2 + strcoa → H2O2 + (2E)-Octadecenoyl-CoA  (cytosol)
   Genes: NZ_CP016211_1_8252097_8253245

43. acyl-CoA oxidase, EC 1.3.3.6
   O2 + Myristoyl-CoA → H2O2 + (2E)-Tetradecenoyl-CoA  (cytosol)
   Genes: NZ_CP016211_1_8252097_8253245

44. acyl-CoA oxidase (dodecanoyl-CoA), peroxisomal, EC 1.3.3.6
   O2 + Lauroyl-CoA → H2O2 + (2E)-Dodecenoyl-CoA  (cytosol)
   Genes: NZ_CP016211_1_8252097_8253245

45. acyl-CoA oxidase (decanoyl-CoA), peroxisomal, EC 1.3.3.6
   O2 + Decanoyl-CoA → H2O2 + (2E)-Decenoyl-CoA  (cytosol)
   Genes: NZ_CP016211_1_8252097_8253245

46. Enoyl-CoA hydratase, EC 4.2.1.17
   H+ + H2O + Methacrylyl-CoA ⇌ 3-Hydroxyisobutyryl-CoA  (cytosol)
   Genes: NZ_CP016211_1_11580693_11578555 or NZ_CP016211_1_3588339_3586228

Genes: NZ_CP016211_1_11582027_11580759, NZ_CP016211_1_11746263_11747450, NZ_CP016211_1_11580693_11578555, NZ_CP016211_1_3588339_3586228, NZ_CP016211_1_8252097_8253245